Benzoate degradation - Achromobacter spanius
KEGG pathway asw00362
Organism: Achromobacter spanius (Prokaryotes > Bacteria > Betaproteobacteria > Achromobacter)
The steps and any description are KEGG's general ones. This genome's genes are matched to them by orthology.
Class: Metabolism > Xenobiotics biodegradation and metabolism

Catechol ortho-cleavage, catechol => 3-oxoadipate (module M00568, partly present)
Step 1: Catechol => cis,cis-Muconate. Reaction R00817. No gene is listed for this step.
Step 2: cis,cis-Muconate <=> (S)-5-Oxo-2,5-dihydrofuran-2-acetate (R06989, EC 5.5.1.1). Catalysed by muconate cycloisomerase: CVS48_17775.
Step 3: (S)-5-Oxo-2,5-dihydrofuran-2-acetate <=> 2-Oxo-2,3-dihydrofuran-5-acetate (R06990, EC 5.3.3.4). Catalysed by muconolactone D-isomerase: catC (CVS48_09195).
Step 4: 2-Oxo-2,3-dihydrofuran-5-acetate => 3-Oxoadipate. 2-Oxo-2,3-dihydrofuran-5-acetate + H2O <=> 3-Oxoadipate (R02991, EC 3.1.1.24). Catalysed by 3-oxoadipate enol-lactonase: pcaD (CVS48_09185).

Further reactions
  2-Hydroxycyclohexane-1-carbonyl-CoA => 2-Oxocyclohexane-1-carbonyl-CoA. 2-Hydroxycyclohexane-1-carbonyl-CoA + NAD+ <=> 2-Oxocyclohexane-1-carbonyl-CoA + NADH + H+ (R05582, EC 1.1.1.-). Catalysed by 2-hydroxycyclohexanecarboxyl-CoA dehydrogenase: CVS48_08910.
  Cyclohexane-1-carboxylate => trans-4-Hydroxycyclohexanecarboxylate. Cyclohexane-1-carboxylate + 2 Reduced ferredoxin + Oxygen + 2 H+ <=> trans-4-Hydroxycyclohexanecarboxylate + 2 Oxidized ferredoxin + H2O (R13327, EC 1.14.15.40). Catalysed by 3-phenylpropionate/trans-cinnamate dioxygenase ferredoxin reductase component: CVS48_18675; ferredoxin, 2Fe-2S: fdx (CVS48_20985), fdx (CVS48_21905).
  2-Hydroxymuconate semialdehyde => 2-Hydroxymuconate. 2-Hydroxymuconate semialdehyde + NAD+ + H2O <=> 2-Hydroxymuconate + NADH + H+ (R02762, EC 1.2.1.85). Catalysed by aminomuconate-semialdehyde/2-hydroxymuconate-6-semialdehyde dehydrogenase: CVS48_11355.
  2-Hydroxymuconate <=> gamma-Oxalocrotonate (R03966, EC 5.3.2.6). Catalysed by 4-oxalocrotonate tautomerase: CVS48_20775, CVS48_25910, CVS48_27140.
  3-Oxoadipate => 3-Oxoadipyl-CoA. Succinyl-CoA + 3-Oxoadipate <=> Succinate + 3-Oxoadipyl-CoA (R02990, EC 2.8.3.6). Catalysed by 3-oxoadipate CoA-transferase, alpha subunit: CVS48_04175, CVS48_09205, CVS48_13445; 3-oxoadipate CoA-transferase, beta subunit: CVS48_04170, CVS48_09200, CVS48_13440.
  3-Oxoadipyl-CoA => Succinyl-CoA + Acetyl-CoA. Succinyl-CoA + Acetyl-CoA <=> CoA + 3-Oxoadipyl-CoA (R00829, EC 2.3.1.16, 2.3.1.174). Catalysed by acetyl-CoA acyltransferase: CVS48_08650, CVS48_20605, CVS48_21835, CVS48_23865; 3-oxoadipyl-CoA thiolase: pcaF (CVS48_22430).
  3,4-Dihydroxybenzoate => 3-Carboxy-cis,cis-muconate. 3,4-Dihydroxybenzoate + Oxygen <=> 3-Carboxy-cis,cis-muconate (R01631, EC 1.13.11.3). Catalysed by protocatechuate 3,4-dioxygenase, alpha subunit: pcaG (CVS48_25175), pcaG (CVS48_25835); protocatechuate 3,4-dioxygenase, beta subunit: pcaH (CVS48_25170), pcaH (CVS48_25840).
  3-Carboxy-cis,cis-muconate => 2-Carboxy-2,5-dihydro-5-oxofuran-2-acetate. 2-Carboxy-2,5-dihydro-5-oxofuran-2-acetate <=> 3-Carboxy-cis,cis-muconate (R03307, EC 5.5.1.2). Catalysed by 3-carboxy-cis,cis-muconate cycloisomerase: CVS48_11815, CVS48_25180.
  2-Carboxy-2,5-dihydro-5-oxofuran-2-acetate <=> 2-Oxo-2,3-dihydrofuran-5-acetate. 2-Carboxy-2,5-dihydro-5-oxofuran-2-acetate <=> 2-Oxo-2,3-dihydrofuran-5-acetate + CO2 (R03470, EC 4.1.1.44). Catalysed by 4-carboxymuconolactone decarboxylase: CVS48_04665, CVS48_05605, CVS48_08765, CVS48_25055.
  Parapyruvate => Pyruvate. Parapyruvate <=> 2 Pyruvate (R00008, EC 4.1.3.17). Catalysed by 4-hydroxy-4-methyl-2-oxoglutarate aldolase: CVS48_11595, CVS48_21545, ligK (CVS48_21725).
  4-Hydroxybenzoate <=> 3,4-Dihydroxybenzoate. 4-Hydroxybenzoate + Oxygen + NADPH + H+ <=> 3,4-Dihydroxybenzoate + NADP+ + H2O (R01298, EC 1.14.13.2). Catalysed by p-hydroxybenzoate 3-monooxygenase: CVS48_25855.
  4-Hydroxybenzoyl-CoA => 4-Hydroxybenzoate. 4-Hydroxybenzoyl-CoA + H2O <=> 4-Hydroxybenzoate + CoA (R01301, EC 3.1.2.23). Catalysed by 4-hydroxybenzoyl-CoA thioesterase: CVS48_03405.
  Benzoyl-CoA => 2,3-Epoxy-2,3-dihydrobenzoyl-CoA. Benzoyl-CoA + NADPH + H+ + Oxygen <=> 2,3-Epoxy-2,3-dihydrobenzoyl-CoA + NADP+ + H2O (R09555, EC 1.14.13.208). Catalysed by benzoyl-CoA 2,3-epoxidase subunit A: boxA (CVS48_13540); benzoyl-CoA 2,3-epoxidase subunit B: boxB (CVS48_13535).
  2,3-Epoxy-2,3-dihydrobenzoyl-CoA => 3,4-Didehydroadipyl-CoA semialdehyde. 2,3-Epoxy-2,3-dihydrobenzoyl-CoA + 2 H2O <=> 3,4-Didehydroadipyl-CoA semialdehyde + Formate (R09556, EC 4.1.2.44). Catalysed by benzoyl-CoA-dihydrodiol lyase: CVS48_13530.
  Pimeloyl-CoA => 6-Carboxyhex-2-enoyl-CoA. Pimeloyl-CoA + NAD+ <=> 6-Carboxyhex-2-enoyl-CoA + NADH + H+ (R05311, EC 1.3.1.62). Catalysed by pimeloyl-CoA dehydrogenase large subunit: CVS48_01880, CVS48_20610; pimeloyl-CoA dehydrogenase small subunit: CVS48_20615.
  3-Hydroxypimeloyl-CoA => 3-Oxopimeloyl-CoA. 3-Hydroxypimeloyl-CoA + NAD+ <=> 3-Oxopimeloyl-CoA + NADH + H+ (R05305, EC 1.1.1.35). Catalysed by 3-hydroxyacyl-CoA dehydrogenase / enoyl-CoA hydratase / 3-hydroxybutyryl-CoA epimerase: CVS48_23850; 3-hydroxyacyl-CoA dehydrogenase: CVS48_20600, CVS48_23860, CVS48_25570.
  3-Oxopimeloyl-CoA => Glutaryl-CoA. 3-Oxopimeloyl-CoA + CoA <=> Glutaryl-CoA + Acetyl-CoA (R05586, EC 2.3.1.16). Catalysed by acetyl-CoA acyltransferase: CVS48_08650, CVS48_20605, CVS48_21835, CVS48_23865.
  Glutaryl-CoA => Crotonoyl-CoA. Glutaryl-CoA + Electron-transferring flavoprotein <=> Crotonoyl-CoA + Reduced electron-transferring flavoprotein + CO2 (R02488, EC 1.3.8.6). Catalysed by glutaryl-CoA dehydrogenase: CVS48_13550.
  Crotonoyl-CoA => (S)-3-Hydroxybutanoyl-CoA. (S)-3-Hydroxybutanoyl-CoA <=> Crotonoyl-CoA + H2O (R03026, EC 4.2.1.17). Catalysed by enoyl-CoA hydratase: CVS48_04135; 3-hydroxyacyl-CoA dehydrogenase / enoyl-CoA hydratase / 3-hydroxybutyryl-CoA epimerase: CVS48_23850.
  (S)-3-Hydroxybutanoyl-CoA => Acetoacetyl-CoA. (S)-3-Hydroxybutanoyl-CoA + NADP+ <=> Acetoacetyl-CoA + NADPH + H+ (R01976, EC 1.1.1.157). Catalysed by 3-hydroxybutyryl-CoA dehydrogenase: CVS48_03955, CVS48_09225, CVS48_15780, CVS48_23020.
  Acetoacetyl-CoA => Acetyl-CoA. 2 Acetyl-CoA <=> CoA + Acetoacetyl-CoA (R00238, EC 2.3.1.16, 2.3.1.9). Catalysed by acetyl-CoA C-acetyltransferase: CVS48_08650, CVS48_20605, CVS48_05515, CVS48_23430, CVS48_23845; acetyl-CoA acyltransferase: CVS48_08650, CVS48_20605, CVS48_21835, CVS48_23865.
  Benzoate => Benzoyl-CoA. ATP + Benzoate + CoA <=> AMP + Diphosphate + Benzoyl-CoA (R01422, EC 6.2.1.25). Catalysed by benzoate-CoA ligase: CVS48_13515.
  3-Hydroxybenzoate => 2,5-Dihydroxybenzoate. 3-Hydroxybenzoate + Oxygen + NADH + H+ <=> 2,5-Dihydroxybenzoate + NAD+ + H2O (R02589, EC 1.14.13.24). Catalysed by 3-hydroxybenzoate 6-monooxygenase: CVS48_09390.
  2-Pyrone-4,6-dicarboxylate => (1E)-4-Oxobut-1-ene-1,2,4-tricarboxylate. 2-Pyrone-4,6-dicarboxylate + H2O <=> (1E)-4-Oxobut-1-ene-1,2,4-tricarboxylate (R04277, EC 3.1.1.57). Catalysed by 2-pyrone-4,6-dicarboxylate lactonase: CVS48_21110, CVS48_26370.
  (1E)-4-Oxobut-1-ene-1,2,4-tricarboxylate => 4-Carboxy-4-hydroxy-2-oxoadipate. 4-Carboxy-4-hydroxy-2-oxoadipate <=> (1E)-4-Oxobut-1-ene-1,2,4-tricarboxylate + H2O (R04478, EC 4.2.1.83). Catalysed by 4-oxalomesaconate hydratase: CVS48_21720.
  4-Carboxy-4-hydroxy-2-oxoadipate <=> Oxaloacetate + Pyruvate (R00350, EC 4.1.3.17). Catalysed by 4-hydroxy-4-methyl-2-oxoglutarate aldolase: CVS48_11595, CVS48_21545, ligK.
